Kctd20
Organism: Mus musculus (translated from human by orthology)
Evidence: text mining, prediction, high-throughput screens or automatic expansion of pathway diagrams; not curated as such by hand
Identifier: Q8CDD8
Protein name: BTB/POZ domain-containing protein KCTD20

Text-mined or predicted regulation:
- Transcription factors without a cited paper, each regulates transcription of Kctd20: Bach1 [ARACNe-GTEx, HOCOMOCO, ReMap, DoRothEA confidence B]; Bach2 [JASPAR, ReMap, DoRothEA confidence C]; Cebpa, Ctcf, E2f4, Fos, Tfap2c [PAZAR, DoRothEA confidence D]; Cebpb, Ep300, Foxa2, Hdac2, Hnf4a, Hnf4g, Sp1, Tal1 [ENCODE-distal]; E2f5 [ReMap, DoRothEA confidence D]; Esr1 [ENCODE-proximal, PAZAR, DoRothEA confidence D]; Ets1 [ARACNe-GTEx, PAZAR, DoRothEA confidence D]; Fosl1, Fosl2, Jund [ENCODE-proximal]; Foxa1 [ENCODE-distal, PAZAR, DoRothEA confidence D]